Organism: Vitis vinifera. PlantSEED functional roles with their genes and reactions; genes were assigned by protein similarity to curated Arabidopsis enzymes.

5-methyltetrahydropteroyltriglutamate--homocysteine methyltransferase (EC 2.1.1.14)
  genes: GSVIVT01026229001, GSVIVT01029971001, GSVIVT01037511001
  Homocysteine + 5-Methyltetrahydropteroyltri-L-glutamate => L-Methionine + tetrahydropteroyl tri-L-glutamate
  Homocysteine + 5-Methyltetrahydrofolate => L-Methionine + Tetrahydrofolate
Dihydrofolate reductase (EC 1.5.1.3)
  genes: GSVIVT01023812001, GSVIVT01009758001
  NADP + Tetrahydrofolate <=> NADPH + H+ + Dihydrofolate
5,10-methylenetetrahydrofolate reductase (EC 1.5.1.20)
  genes: GSVIVT01038274001, GSVIVT01019374001, GSVIVT01038275001
  NAD + 5-Methyltetrahydrofolate <=> NADH + H+ + 5-10-Methylenetetrahydrofolate
Serine hydroxymethyltransferase (EC 2.1.2.1)
  genes: GSVIVT01009226001, GSVIVT01003857001, GSVIVT01003859001, GSVIVT01003856001, GSVIVT01003852001, GSVIVT01003862001, GSVIVT01022843001, GSVIVT01008954001, GSVIVT01021046001, GSVIVT01035348001
  H2O + Glycine + 5-10-Methylenetetrahydrofolate <=> L-Serine + Tetrahydrofolate
Formate--tetrahydrofolate ligase (EC 6.3.4.3)
  genes: GSVIVT01025376001
  ATP + Formate + Tetrahydrofolate <=> ADP + Phosphate + 10-Formyltetrahydrofolate
  ADP + Phosphate + FORMYL-THF-GLU-N <=> ATP + Formate + THF-GLU-N
Methenyltetrahydrofolate cyclohydrolase (EC 3.5.4.9)
  genes: GSVIVT01029826001, GSVIVT01027968001, GSVIVT01026845001
  H2O + 5-10-Methenyltetrahydrofolate <=> H+ + 10-Formyltetrahydrofolate
  H2O + CPD-5727 <=> FORMYL-THF-GLU-N
Methylenetetrahydrofolate dehydrogenase (NADP+) (EC 1.5.1.5)
  genes: GSVIVT01029826001, GSVIVT01027968001, GSVIVT01026845001
  NADP + 5-10-Methylenetetrahydrofolate <=> NADPH + 5-10-Methenyltetrahydrofolate
5,10-methenyltetrahydrofolate to 5-formyltetrahydrofolate hydrolase
  genes: GSVIVT01009226001, GSVIVT01003857001, GSVIVT01003859001, GSVIVT01003856001, GSVIVT01003852001, GSVIVT01003862001, GSVIVT01022843001, GSVIVT01008954001, GSVIVT01021046001, GSVIVT01035348001
  H2O + 5-10-Methenyltetrahydrofolate <=> H+ + 5-Formyltetrahydrofolate
5-formyltetrahydrofolate cyclo-ligase (EC 6.3.3.2)
  genes: GSVIVT01008095001, GSVIVT01020126001
  ATP + 5-Formyltetrahydrofolate => ADP + Phosphate + 5-10-Methenyltetrahydrofolate
Aminomethyltransferase (glycine cleavage system T protein) (EC 2.1.2.10)
  genes: GSVIVT01012702001
  NAD + Glycine + Tetrahydrofolate <=> NADH + CO2 + NH3 + 5-10-Methylenetetrahydrofolate
Dihydrolipoamide dehydrogenase of glycine cleavage system, L protein (EC 1.8.1.4)
  genes: GSVIVT01017638001
  NAD + Glycine + Tetrahydrofolate <=> NADH + CO2 + NH3 + 5-10-Methylenetetrahydrofolate
Glycine cleavage system H protein
  genes: GSVIVT01013175001, GSVIVT01015819001, GSVIVT01012063001
  NAD + Glycine + Tetrahydrofolate <=> NADH + CO2 + NH3 + 5-10-Methylenetetrahydrofolate
Glycine dehydrogenase [decarboxylating] (glycine cleavage system P protein) (EC 1.4.4.2)
  genes: GSVIVT01015211001, GSVIVT01035408001
  NAD + Glycine + Tetrahydrofolate <=> NADH + CO2 + NH3 + 5-10-Methylenetetrahydrofolate
Thymidylate synthase (EC 2.1.1.45)
  genes: GSVIVT01023812001, GSVIVT01009758001
  5-10-Methylenetetrahydrofolate + dUMP => dTMP + Dihydrofolate

PlantSEED subsystem: Folate-mediated one-carbon metabolism.
Class: Cofactors
MetaCyc pathways covered: folate transformations II